Glyoxylate and dicarboxylate metabolism - Thermodesulfomicrobium sp. WS
KEGG pathway thew00630
Organism: Thermodesulfomicrobium sp. WS (Prokaryotes > Bacteria > Thermodesulfobacteriota > Thermodesulfomicrobium)
The steps and any description are KEGG's general ones. This genome's genes are matched to them by orthology.
Class: Metabolism > Carbohydrate metabolism

Reactions:
  2-Phosphoglycolate => Glycolate. 2-Phosphoglycolate + H2O <=> Glycolate + Orthophosphate (R01334, EC 3.1.3.18). Catalysed by phosphoglycolate phosphatase: gph (TDMWS_00020).
  Glycolate + Oxygen <=> Glyoxylate + Hydrogen peroxide (R00475, EC 1.1.3.15). Catalysed by glycolate dehydrogenase FAD-linked subunit: glcD (TDMWS_16310); glycolate dehydrogenase iron-sulfur subunit: TDMWS_16300.
  Glyoxylate + L-Glutamate => 2-Oxoglutarate + Glycine. Glycine + 2-Oxoglutarate <=> Glyoxylate + L-Glutamate (R00372, EC 2.6.1.-). Catalysed by 2-aminoadipate transaminase: TDMWS_03850.
  Glyoxylate => Glycine. L-Alanine + Glyoxylate <=> Pyruvate + Glycine (R00369, EC 2.6.1.-). Catalysed by 2-aminoadipate transaminase: TDMWS_03850.
  Glycine => L-Serine. 5,10-Methylenetetrahydrofolate + Glycine + H2O <=> Tetrahydrofolate + L-Serine (R00945, EC 2.1.2.1). Catalysed by glycine hydroxymethyltransferase: glyA (TDMWS_08430).
  Glycine => Ammonia. Glycine + Tetrahydrofolate + NAD+ <=> 5,10-Methylenetetrahydrofolate + Ammonia + CO2 + NADH + H+ (R01221, EC 1.4.1.27). Catalysed by glycine cleavage system P protein (glycine dehydrogenase) subunit 1: gcvPA (TDMWS_12230); glycine cleavage system P protein (glycine dehydrogenase) subunit 2: gcvPB (TDMWS_12220); dihydrolipoyl dehydrogenase: lpdA (TDMWS_09080); glycine cleavage system T protein (aminomethyltransferase): gcvT (TDMWS_20970); glycine cleavage system H protein: gcvH (TDMWS_12240).
  Acetyl-CoA + Oxaloacetate <=> Citrate. Citrate + CoA <=> Acetyl-CoA + H2O + Oxaloacetate (R00351, EC 2.3.3.1). Catalysed by citrate synthase: gltA_2 (TDMWS_13430).
  (S)-Malate <=> Glyoxylate. (S)-Malate + CoA <=> Acetyl-CoA + H2O + Glyoxylate (R00472, EC 2.3.3.9). Catalysed by malate synthase: TDMWS_03240.
  Formate <=> CO2. Formate + NAD+ <=> H+ + CO2 + NADH (R00519, EC 1.17.1.9). Catalysed by formate dehydrogenase major subunit: fdhA_1 (TDMWS_08660), fdhA_2 (TDMWS_08680); formate dehydrogenase iron-sulfur subunit: TDMWS_08650, TDMWS_08670, TDMWS_12700.
  Glycolate => Glyoxylate. Glycolate + Acceptor <=> Glyoxylate + Reduced acceptor (R00476, EC 1.1.99.14). Catalysed by glycolate dehydrogenase FAD-linked subunit: glcD; glycolate dehydrogenase iron-sulfur subunit: TDMWS_16300.
  L-Glutamate => L-Glutamine. ATP + L-Glutamate + Ammonia <=> ADP + Orthophosphate + L-Glutamine (R00253, EC 6.3.1.2). Catalysed by glutamine synthetase: glnA (TDMWS_00300), glnN (TDMWS_14800).
  Acetate => Acetyl-CoA. ATP + Acetate + CoA <=> AMP + Diphosphate + Acetyl-CoA (R00235, EC 6.2.1.1). Catalysed by acetyl-CoA synthetase: acs (TDMWS_03500), TDMWS_12410, acsA (TDMWS_13450).

Compounds on the reference map, across all species:
Oxygen; CO2; Ammonia; Pyruvate; Acetyl-CoA; L-Glutamate; 2-Oxoglutarate; Hydrogen peroxide; Acetate; Oxaloacetate; Glycine; Succinate; Glyoxylate; L-Aspartate; Formate; L-Glutamine; L-Serine; Succinyl-CoA; Propanoyl-CoA; Glycerone phosphate; Butanoyl-CoA; (S)-Malate; Citrate; Glycolate; Hydroxypyruvate; 3-Phospho-D-glycerate; Oxalate; D-Glycerate; Glycolaldehyde; Isocitrate; Oxalyl-CoA; Acetoacetyl-CoA; cis-Aconitate; meso-Tartaric acid; 2-Phospho-D-glycerate; (S)-Methylmalonyl-CoA; Formyl-CoA; Crotonoyl-CoA; Pentanoyl-CoA; (R,R)-Tartaric acid; Dihydroxyfumarate; 2-Phosphoglycolate; 4-Hydroxy-2-oxoglutarate; 2-Hydroxy-3-oxopropanoate; D-Ribulose 1,5-bisphosphate; (R)-Methylmalonyl-CoA; Ethylene glycol; Mesaconate; 3-Ethylmalate; 3-Oxalomalate; 3-Propylmalate; Formyl phosphate; 2-Hydroxy-3-oxoadipate; 2-Hydroxy-3-oxosuccinate; trans-2,3-Epoxysuccinate; (R)-3-Hydroxybutanoyl-CoA; L-threo-3-Methylaspartate; L-Malyl-CoA; Iminoaspartate; L-erythro-3-Methylmalyl-CoA; 2-Methylfumaryl-CoA; N-Formylderivatives; (2S)-Ethylmalonyl-CoA; (2S)-Methylsuccinyl-CoA; D-erythro-3-Hydroxyaspartate; (2R)-Ethylmalonyl-CoA; D-Ribulose 1-phosphate

Modules complete in this genome:
  Glycine cleavage system (M00621)

Related pathways:
  Glycolysis / Gluconeogenesis; Citrate cycle (TCA cycle); Pentose phosphate pathway; Ascorbate and aldarate metabolism; Fatty acid degradation; Purine metabolism; Alanine, aspartate and glutamate metabolism; Glycine, serine and threonine metabolism; Cysteine and methionine metabolism; Pyruvate metabolism; Carbon fixation by Calvin cycle; Vitamin B6 metabolism; Nitrogen metabolism
